Neomoorella humiferrea 64-FGQ

Carbohydrate-active enzymes of this genome, by CAZy family (locus or protein name [GenBank protein]).
Taxonomy ID: 676965
Lineage: cellular organisms; Bacteria; Bacillati; Bacillota; Clostridia; Neomoorellales; Neomoorellaceae; Neomoorella
Glycoside Hydrolases (GH) in 13 proteins; GlycosylTransferases (GT) in 23 proteins; Carbohydrate Esterases (CE) in 5 proteins; Carbohydrate-Binding Modules (CBM) in 9 proteins

GH13
  MHOCP_06450 (TvaII) [WXJ86629.1]
  MHOCP_19280 (TreY) [WXJ87891.1]
GH18
  MHOCP_02320 (YdhD) [WXJ86229.1]
  MHOCP_09740 [WXJ86956.1]
GH23
  MHOCP_17840 (SlT) [WXJ87749.1]
GH26
  MHOCP_21270 [WXJ88090.1]
GH57
  MHOCP_19290 [WXJ87892.1]
  MHOCP_18840 [WXJ87847.1]
GH57+GT4
  MHOCP_06470 (Msha_1) [WXJ86631.1]
GH77
  MHOCP_18060 (MalQ) [WXJ87770.1]
GH176
  MHOCP_14150 [WXJ87388.1]
GHnc
  MHOCP_21640 [WXJ88127.1]
GT2
  MHOCP_17770 [WXJ87743.1]
  MHOCP_03800 (MshB) [WXJ86373.1]
  MHOCP_00740 [WXJ86083.1]
  MHOCP_06890 [WXJ86673.1]
  MHOCP_06860 (fragment) [WXJ86670.1]
GT4
  MHOCP_06910 (Msha_2) [WXJ86675.1]
  MHOCP_19270 (TreT) [WXJ87890.1]
  MHOCP_11910 [WXJ87171.1]
  MHOCP_14140 (GlgM) [WXJ87387.1]
  MHOCP_06920 (Msha_3) [WXJ86676.1]
  MHOCP_19240 [WXJ87887.1]
  MHOCP_00720 (PimB) [WXJ86081.1]
GT5
  MHOCP_19260 (GlgA) [WXJ87889.1]
GT20
  MHOCP_14160 (OtsA) [WXJ87389.1]
GT26
  MHOCP_23460 (TagA) [WXJ88304.1]
GT28
  MHOCP_08490 (MurG) [WXJ86833.1]
GT35
  MHOCP_06480 (GlgP) [WXJ86632.1]
GT51
  MHOCP_16690 (MtgA) [WXJ87642.1]
GT100
  MHOCP_06840 (fragment) [WXJ86668.1]
GT119
  MHOCP_09250 (RodA) [WXJ86907.1]
  MHOCP_08480 (FtsW) [WXJ86832.1]
  MHOCP_05090 (MrdB) [WXJ86495.1]
CE4
  MHOCP_10800 (PgdA) [WXJ87062.1]
  MHOCP_03190 [WXJ86315.1]
  MHOCP_17930 [WXJ87757.1]
  MHOCP_00410 [WXJ86050.1]
CE9
  MHOCP_06370 (NagA) [WXJ86621.1]
CBM48+GH13
  MHOCP_19300 (TreZ) [WXJ87893.1]
CBM50
  MHOCP_20870 (CwlS) [WXJ88050.1]
  MHOCP_20530 [WXJ88016.1]
  MHOCP_24010 [WXJ88359.1]
CBM50+CBM50
  MHOCP_13640 (Sle1) [WXJ87337.1]
  MHOCP_23810 (NlpD) [WXJ88339.1]
  MHOCP_00550 [WXJ86064.1]
CBM50+CBM50+CBM50
  MHOCP_13160 [WXJ87290.1]
CBMnc
  MHOCP_19370 [WXJ87900.1]